L-lysine degradation via saccharopine pathway in Flavobacterium aquicola

Class: Amino-acid degradation. Proteins placed by automatic annotation (unreviewed entries).

Sub-pathway: glutaryl-CoA from L-lysine
Step 6 of 6: dihydrolipoyllysine-residue succinyltransferase (EC 2.3.1.61). Genes: C8P67_10914 (A0A3E0EDL9)
  N(6)-[(R)-dihydrolipoyl]-L-lysyl-[protein] + succinyl-CoA = N(6)-[(R)-S(8)-succinyldihydrolipoyl]-L-lysyl-[protein] + CoA [RHEA:15213]
